One subsystem of 1944633.3 (emmamglass/ProbioticsAndWomensHealth), a genome-scale metabolic model of Ornithinibacillus massiliensis: 9 reactions and 7 genes.
The model file names no subsystems; reactions are grouped by the subsystem or pathway that their identifiers have in BiGG, VMH, KEGG or MetaCyc, so a group may be only a fragment of its pathway.
Identifiers like cni:Calni_0776 are KEGG genes, often of other species, which seem to stand in for this genome's matching genes.

1. Butanoyl-Coa:Phosphate Butanoyltransferase, EC 2.3.1.19
   Phosphate + Butyryl-CoA <=> Butanoylphosphate + CoA  (cytosol)
   Genes: cni:Calni_0776 or ddf:DEFDS_1240

2. rxn02527, EC 1.1.1.-
   Butanal + NADH + H+ <=> n-Butanol + NAD  (cytosol)
   Genes: cpas:Clopa_2874

3. ENZRXN-201-RXN, EC 1.1.1.-
   NADPH + H+ + Butanal <=> NADP + n-Butanol  (cytosol)
   Genes: cpas:Clopa_2874

4. Acetoacetate:CoA ligase (AMP-forming), EC 6.2.1.16
   ATP + CoA + Acetoacetate => PPi + AMP + H+ + Acetoacetyl-CoA  (cytosol)
   Genes: lao:AOX59_12155

5. (S,S)-Butane-2,3-diol:NAD+ oxidoreductase, EC 1.1.1.76
   (S,S)-2,3-Butanediol + NAD <=> NADH + H+ + ACTN  (cytosol)
   Genes: cser:CCO03_18620 or lao:AOX59_10320

6. Acetoin:NAD+ oxidoreductase, EC 1.1.1.-, 1.1.1.304, 1.1.1.5
   ACTN + NAD <=> DTYL + NADH + H+  (cytosol)
   Genes: cser:CCO03_18620 or lao:AOX59_10320

7. (R)-Acetoin:NAD+ oxidoreductase, EC 1.1.1.303
   (-)-acetoin + NAD <=> NADH + H+ + DTYL  (cytosol)
   Genes: lao:AOX59_10320

8. (R,R)-Butane-2,3-diol:NAD+ oxidoreductase, EC 1.1.1.4
   BDOH + NAD <=> NADH + H+ + ACTN  (cytosol)
   Genes: lao:AOX59_10320

9. RXN-8889, EC 2.8.3.-
   4-Hydroxybutanoate + Acetyl-CoA <=> 4-Hydroxybutyryl-CoA + Acetate  (cytosol)
   Genes: baci:B1NLA3E_11695

Genes: cni:Calni_0776, ddf:DEFDS_1240, cpas:Clopa_2874, lao:AOX59_12155, cser:CCO03_18620, lao:AOX59_10320, baci:B1NLA3E_11695

Subsystem: Butanoate metabolism